Glycine biosynthesis in Haloflavibacter putidus

Class: Amino-acid biosynthesis. Proteins placed by automatic annotation (unreviewed entries).

Sub-pathway: glycine from L-serine
Step 1 of 1: glycine hydroxymethyltransferase (EC 2.1.2.1). Genes: glyA (FKR84_05300, A0A508A0X8)
  (6R)-5,10-methylene-5,6,7,8-tetrahydrofolate + glycine + H2O = (6S)-5,6,7,8-tetrahydrofolate + L-serine [RHEA:15481]
